# Aminobenzoate degradation - Pleurocapsa sp. PCC 7327
KEGG pathway plp00627
Organism: Pleurocapsa sp. PCC 7327 (Prokaryotes > Bacteria > Cyanobacteriota > Pleurocapsa)
Genes are placed on KEGG's reference pathway by orthology. The organism may not use every step.
Class: Metabolism > Xenobiotics biodegradation and metabolism

Reactions:
  Benzoyl phosphate => Benzoate. Benzoyl phosphate + H2O <=> Benzoate + Orthophosphate (R01421, EC 3.6.1.7). Catalysed by acylphosphatase: Ple7327_1819.
  Phenol => 4-Hydroxybenzoate. 4-Hydroxybenzoate <=> Phenol + CO2 (R01238, EC 4.1.1.61). Catalysed by flavin prenyltransferase: Ple7327_4579.
  Benzamide => Benzoate. Benzamide + H2O <=> Benzoate + Ammonia (R05590, EC 3.5.1.4). Catalysed by amidase: Ple7327_1911.
